DNA replication in Shimia marina

Class: Genetic information processing. Proteins placed by automatic annotation (unreviewed entries).

Member: ribonucleoside-diphosphate reductase (EC 1.17.4.1). Genes: nrdE2 (SHM7688_00146, A0A0P1EK91), nrdF2 (SHM7688_00147, A0A0P1F6T0)
  a 2'-deoxyribonucleoside 5'-diphosphate + [thioredoxin]-disulfide + H2O = a ribonucleoside 5'-diphosphate + [thioredoxin]-dithiol [RHEA:23252]
